Hexose metabolism in Dickeya parazeae Ech586

Class: Carbohydrate metabolism. Proteins placed by automatic annotation (unreviewed entries).

Member: aldose 1-epimerase (EC 5.1.3.3). Genes: Dd586_1213 (D2BVE3)
  alpha-D-glucose = beta-D-glucose [RHEA:10264]
